Protein biosynthesis > translation elongation > eEF1 aminoacyl-tRNA binding factor activity > aminoacyl-tRNA binding factor (eEF1A)
Helianthus annuus, MapMan bin assignment (PLAZA 5.0)

Identifier: 17.5.1.1
Parent bin: Protein biosynthesis > translation elongation > eEF1 aminoacyl-tRNA binding factor activity

Genes assigned to this bin (6):
- HanXRQChr02g0056011
- HanXRQChr07g0197421
- HanXRQChr09g0246511
- HanXRQChr13g0404451
- HanXRQChr14g0453011
- HanXRQChr14g0454691
